Organism: Aminobacterium colombiense DSM 12261. Proteins placed by automatic annotation (unreviewed entries).

Sub-pathway: protein N(6)-(lipoyl)lysine from lipoate
Step 1 of 2: lipoate--protein ligase (EC 6.3.1.20). Genes: Amico_1574 (D5EGK8), Amico_1578 (D5EGL2)
  L-lysyl-[lipoyl-carrier protein] + (R)-lipoate + ATP = N(6)-[(R)-lipoyl]-L-lysyl-[lipoyl-carrier protein] + AMP + diphosphate + H(+) [RHEA:49288]

Pathway: protein lipoylation via exogenous pathway (protein modification) in Aminobacterium colombiense DSM 12261.
